One subsystem of EMBL GEMs Elizabethkingia anophelis NUHP1, a genome-scale metabolic model of Elizabethkingia anophelis NUHP1: 7 reactions and 7 genes.
The model file names no subsystems; reactions are grouped by the subsystem or pathway that their identifiers have in BiGG, VMH, KEGG or MetaCyc, so a group may be only a fragment of its pathway.

1. Acetyl CoA C acyltransferase  decanoyl CoA, EC 2.3.1.16
   Acetyl-CoA + Decanoyl CoA ⇌ 3-Oxododecanoyl-CoA + CoA  (cytosol)
   Genes: WP_024564211.1

2. Acetyl CoA C acyltransferase  dodecanoyl CoA
   Acetyl-CoA + Dodecanoyl CoA n C120CoA ⇌ 3-Oxotetradecanoyl-CoA + CoA  (cytosol)
   Genes: WP_024564211.1

3. Acyl CoA dehydrogenase  2 methylbutnoyl CoA, EC 1.3.99.2
   O2 + 2 2-Methylbutanoyl-CoA → 2 H2O + 2 Trans-2-Methylbut-2-enoyl-CoA  (cytosol)
   Genes: WP_024564212.1 or WP_024565515.1

4. Acyl CoA dehydrogenase  decanoyl CoA, EC 1.1.1, 1.3.99.3
   NAD+ + Decanoyl CoA ⇌ Trans-Dec-2-enoyl-CoA + H+ + NADH  (cytosol)
   Genes: WP_009088054.1

5. Acyl CoA dehydrogenase  dodecanoyl CoA
   NAD+ + Dodecanoyl CoA n C120CoA ⇌ H+ + NADH + Trans Dodec 2 enoyl CoA  (cytosol)
   Genes: WP_009088054.1

6. 3 hydroxyacyl CoA dehydrogenase
   NAD+ + 3-Hydroxy-2-methylpropanoate → H+ + NADH + S Methylmalonate semialdehyde  (cytosol)
   Genes: WP_024564210.1

7. B-ketoacyl synthetase (n-C14:0), EC 2.3.1.41
   Acetyl-CoA + 17 H+ + 6 Malonyl-CoA + 12 NADPH → 6 CO2 + 7 CoA + 5 H2O + 12 NADP+ + Tetradecanoate (n-C14:0)  (cytosol)
   Genes: WP_024565038.1 and WP_024565065.1

Genes: WP_024564211.1, WP_024564212.1, WP_024565515.1, WP_009088054.1, WP_024564210.1, WP_024565038.1, WP_024565065.1

Subsystem: Lipids